Pathway: Base excision repair - Candidatus Nitrosocosmicus franklandianus
KEGG pathway nfn03410
Organism: Candidatus Nitrosocosmicus franklandianus (Prokaryotes > Archaea > Nitrososphaerota > Nitrosocosmicus)
Genes are placed on KEGG's reference pathway by orthology. The organism may not use every step.
Class: Genetic Information Processing > Replication and repair

Base excision repair (BER) is the predominant DNA damage repair pathway for the processing of small base lesions, derived from oxidation and alkylation damages. BER is normally defined as DNA repair initiated by lesion-specific DNA glycosylases and completed by either of the two sub-pathways: short-patch BER where only one nucleotide is replaced and long-patch BER where 2-13 nucleotides are replaced. Each sub-pathway of BER relies on the formation of protein complexes that assemble at the site of the DNA lesion and facilitate repair in a coordinated fashion. This process of complex formation appears to provide an increase in specificity and efficiency to the BER pathway, thereby facilitating the maintenance of genome integrity by preventing the accumulation of highly toxic repair intermediates.

Genes:
- alkA (NFRAN_1455): DNA-3-methyladenine glycosylase [K03660; EC 3.2.2.-, 4.2.99.18]
- pdg (NFRAN_1774): Endonuclease III [K10773; EC 3.2.2.-, 4.2.99.18]
- NFRAN_3000: putative 3-methyladenine DNA glycosylase [K03652; EC 3.2.2.21]
- pcn (NFRAN_0886): DNA polymerase sliding clamp [K04802]
- fen (NFRAN_1703): Flap endonuclease 1 [K04799; EC 3.1.-.-]
- lig (NFRAN_0695): DNA ligase [K10747; EC 6.5.1.1, 6.5.1.6, 6.5.1.7]
- NFRAN_2538: Type-5 uracil-DNA glycosylase [K21929; EC 3.2.2.27]
- afung (NFRAN_2942): Type-4 uracil-DNA glycosylase [K21929; EC 3.2.2.27]
- NFRAN_2272: Uracil DNA glycosylase superfamily protein (fragment) [K21929; EC 3.2.2.27]
- nfo (NFRAN_2869): putative endonuclease 4 [K01151; EC 3.1.21.2]
- NFRAN_3199: DHHA1 domain protein [K07462; EC 3.1.-.-]
- NFRAN_0903: conserved protein of unknown function [K07462; EC 3.1.-.-]
